7,8-dihydroneopterin triphosphate biosynthesis in Commensalibacter papalotli (ex Servin-Garciduenas et al. 2014)

Class: Cofactor biosynthesis. Proteins placed by automatic annotation (unreviewed entries).

Sub-pathway: 7,8-dihydroneopterin triphosphate from GTP
Step 1 of 1: GTP cyclohydrolase I (EC 3.5.4.16). Genes: folE (COMX_07805, W7DKM1)
  GTP + H2O = 7,8-dihydroneopterin 3'-triphosphate + formate + H(+) [RHEA:17473]
